EMBL GEMs Cellulomonas marina CGMCC 4 6945: Alanine and Aspartate Metabolism
Organism: Cellulomonas marina CGMCC 4 6945
6 reactions and 9 genes.
The model file names no subsystems; reactions are grouped by the subsystem or pathway that their identifiers have in BiGG, VMH, KEGG or MetaCyc, so a group may be only a fragment of its pathway.

1. Alanine racemase, EC 5.1.1.1
   L-Alanine <=> D-Alanine  (cytosol)
   Genes: WP_090032006.1

2. L-alanine transaminase, EC 2.6.1.2
   2-Oxoglutarate + L-Alanine <=> L-Glutamate + Pyruvate  (cytosol)
   Genes: WP_090030983.1 or WP_090031203.1 or WP_090033546.1

3. Aspartate transaminase, EC 2.6.1.1
   2-Oxoglutarate + L-Aspartate <=> L-Glutamate + Oxaloacetate  (cytosol)
   Genes: WP_090030983.1 or WP_090031875.1 or WP_090033546.1 or WP_090034318.1

4. L-asparaginase, EC 3.5.1.38
   L-Asparagine + H2O => L-Aspartate + Ammonium  (cytosol)
   Genes: WP_090033103.1

5. Asparagine synthase (glutamine-hydrolysing), EC 6.3.5.4
   L-Aspartate + ATP + L-Glutamine + H2O => AMP + L-Asparagine + L-Glutamate + H+ + Diphosphate  (cytosol)
   Genes: WP_090034287.1

6. L-aspartate oxidase, EC 1.4.3.2
   L-Aspartate + H2O + O2 => Hydrogen peroxide + Ammonium + Oxaloacetate  (cytosol)
   Genes: WP_090031079.1